Organism: Lysobacter defluvii IMMIB APB-9 = DSM 18482. Proteins placed by automatic annotation (unreviewed entries).

Member: dTDP-4-dehydrorhamnose 3,5-epimerase (EC 5.1.3.13). Genes: N791_06605 (A0A0A0MC11)
  dTDP-4-dehydro-6-deoxy-alpha-D-glucose = dTDP-4-dehydro-beta-L-rhamnose [RHEA:16969]
Member: dTDP-4-dehydrorhamnose reductase (EC 1.1.1.133). Genes: N791_13885 (A0A0A0MB55)
  dTDP-beta-L-rhamnose + NADP(+) = dTDP-4-dehydro-beta-L-rhamnose + NADPH + H(+) [RHEA:21796]

Pathway: dTDP-L-rhamnose biosynthesis (carbohydrate biosynthesis) in Lysobacter defluvii IMMIB APB-9 = DSM 18482.
